Organism: Nyssa sinensis. Proteins placed by automatic annotation (unreviewed entries).

Member: zeaxanthin epoxidase (EC 1.14.15.21). Genes: F0562_003598 (A0A5J5BVQ9)
  all-trans-zeaxanthin + 4 reduced [2Fe-2S]-[ferredoxin] + 2 O2 + 4 H(+) = all-trans-violaxanthin + 4 oxidized [2Fe-2S]-[ferredoxin] + 2 H2O [RHEA:32443]

Pathway: abscisate biosynthesis (plant hormone biosynthesis) in Nyssa sinensis.
